A KEGG organism pathway
Organism: Yersinia ruckeri YRB (Prokaryotes > Bacteria > Enterobacteria > Yersinia)
Derived from the reference map by orthology, which does not show that the pathway is active here.

## Reactions
trans-3-Chloro-2-propene-1-ol => trans-3-Chloroallyl aldehyde. trans-3-Chloro-2-propene-1-ol + NAD+ <=> trans-3-Chloroallyl aldehyde + NADH + H+ (R05233, EC 1.1.1.1). Catalysed by S-(hydroxymethyl)glutathione dehydrogenase / alcohol dehydrogenase: BD65_3136; acetaldehyde dehydrogenase / alcohol dehydrogenase: BD65_250.
cis-3-Chloro-2-propene-1-ol => cis-3-Chloroallyl aldehyde. cis-3-Chloro-2-propene-1-ol + NAD+ <=> cis-3-Chloroallyl aldehyde + NADH + H+ (R05234, EC 1.1.1.1). Catalysed by S-(hydroxymethyl)glutathione dehydrogenase / alcohol dehydrogenase: BD65_3136; acetaldehyde dehydrogenase / alcohol dehydrogenase: BD65_250.

The pathway described above: Chloroalkane and chloroalkene degradation - Yersinia ruckeri YRB
KEGG pathway yru00625
Class: Metabolism > Xenobiotics biodegradation and metabolism
